MapMan bin: Protein modification > phosphorylation > CAMK protein kinase superfamily > SNF1-related SnRK1 kinase complex
Species: Lupinus albus
Database: MapMan bin assignment (PLAZA 5.0)
Identifier: 18.4.5.1
Parent bin: Protein modification > phosphorylation > CAMK protein kinase superfamily
Child terms with annotated genes: Protein modification > phosphorylation > CAMK protein kinase superfamily > SNF1-related SnRK1 kinase complex > catalytic subunit alpha (3); Protein modification > phosphorylation > CAMK protein kinase superfamily > SNF1-related SnRK1 kinase complex > regulatory subunit beta (9); Protein modification > phosphorylation > CAMK protein kinase superfamily > SNF1-related SnRK1 kinase complex > regulatory subunit gamma (5); Protein modification > phosphorylation > CAMK protein kinase superfamily > SNF1-related SnRK1 kinase complex > regulatory subunit betagamma (5)

Protein modification > phosphorylation > CAMK protein kinase superfamily > SNF1-related SnRK1 kinase complex > catalytic subunit alpha (3):
- Lalb_Chr02g0159141
- Lalb_Chr21g0318551
- Lalb_Chr06g0175161

Protein modification > phosphorylation > CAMK protein kinase superfamily > SNF1-related SnRK1 kinase complex > regulatory subunit beta (9):
Lalb_Chr03g0027591, Lalb_Chr04g0249581, Lalb_Chr10g0105981, Lalb_Chr12g0195961, Lalb_Chr15g0088191, Lalb_Chr17g0347611, Lalb_Chr17g0349311, Lalb_Chr18g0057261, Lalb_Chr19g0137031

Protein modification > phosphorylation > CAMK protein kinase superfamily > SNF1-related SnRK1 kinase complex > regulatory subunit gamma (5):
- Lalb_Chr08g0237101
- Lalb_Chr04g0256291
- Lalb_Chr08g0246651
- Lalb_Chr13g0297271
- Lalb_Chr17g0340421

Protein modification > phosphorylation > CAMK protein kinase superfamily > SNF1-related SnRK1 kinase complex > regulatory subunit betagamma (5):
Lalb_Chr18g0045681 Lalb_Chr15g0077251 Lalb_Chr20g0114431 Lalb_Chr18g0051801 Lalb_Chr07g0177641
